3-deoxy-D-manno-octulosonate biosynthesis in Faecalibacter rhinopitheci

Class: Carbohydrate biosynthesis. Proteins placed by automatic annotation (unreviewed entries).

Sub-pathway: 3-deoxy-D-manno-octulosonate from D-ribulose 5-phosphate
Step 2 of 3: 3-deoxy-8-phosphooctulonate synthase (EC 2.5.1.55). Genes: kdsA (IM532_04005, A0A8J7KCU4)
  D-arabinose 5-phosphate + phosphoenolpyruvate + H2O = 3-deoxy-alpha-D-manno-2-octulosonate-8-phosphate + phosphate [RHEA:14053]
